# External stimuli response > virus > virus movement > plasmodesmal protein (PDLP)

Organism: Utricularia gibba
Source: MapMan bin assignment (PLAZA 5.0)

Genes assigned to this bin (6):
unitig_26.g9724 unitig_27.g25157 unitig_62.g23744 unitig_748.g7337 unitig_748.g8468 unitig_749.g13732

Identifier: 26.11.1.1
Parent bin: External stimuli response > virus > virus movement
